NADH dehydrogenase in Methanothermococcus okinawensis IH1

Genome GCF_000179575.2 (Euryarchaeota); 1 of 15 orthologous groups present.

- NuoI, Formate hydrogenlyase subunit 6/NADH:ubiquinone oxidoreductase 23 kD subunit (chain I) (COG1143; EC 7.1.1.2): METOK_RS01685 (WP_013866517.1, 251 aa), METOK_RS04210 (WP_013866982.1, 386 aa), METOK_RS04445 (WP_013867026.1, 355 aa), METOK_RS05400 (WP_013867210.1, 426 aa), METOK_RS05405 (WP_013867211.1, 169 aa), METOK_RS06200 (WP_013867366.1, 501 aa), METOK_RS06205 (WP_048057924.1, 170 aa)
  a ubiquinone + NADH + 5 H(+)(in) = a ubiquinol + NAD(+) + 4 H(+)(out)
Not found in this genome: NuoB (COG0377), NuoD (COG0649), NuoK (COG0713), NuoA (COG0838), NuoJ (COG0839), NuoC (COG0852), NuoH (COG1005), NuoN (COG1007), NuoM (COG1008), NuoL (COG1009), NuoG (COG1034), NuoF (COG1894), NuoE (COG1905), NDUFA12 (COG3761)
